Histidine metabolism in Tepidiphilus margaritifer DSM 15129
Subsystem of EMBL GEMs Tepidiphilus margaritifer DSM 15129, a genome-scale metabolic model of Tepidiphilus margaritifer DSM 15129. It holds 10 reactions and 12 genes.
The model file names no subsystems; reactions are grouped by the subsystem or pathway that their identifiers have in BiGG, VMH, KEGG or MetaCyc, so a group may be only a fragment of its pathway.

1. Phosphoribosylpyrophosphate synthetase, EC 2.7.6.1
   ATP + Alpha-D-Ribose 5-phosphate <=> AMP + H+ + 5-Phospho-alpha-D-ribose 1-diphosphate  (cytosol)
   Genes: WP_028874346.1 or WP_037990297.1

2. ATP phosphoribosyltransferase, EC 2.4.2.17
   ATP + 5-Phospho-alpha-D-ribose 1-diphosphate => Diphosphate + 1-(5-Phosphoribosyl)-ATP  (cytosol)
   Genes: WP_028874104.1

3. Phosphoribosyl-ATP pyrophosphatase, EC 3.6.1.31
   H2O + 1-(5-Phosphoribosyl)-ATP => H+ + Diphosphate + 1-(5-Phosphoribosyl)-AMP  (cytosol)
   Genes: WP_028874114.1

4. Phosphoribosyl-AMP cyclohydrolase, EC 3.5.4.19
   H2O + 1-(5-Phosphoribosyl)-AMP => 1-(5-Phosphoribosyl)-5-[(5-phosphoribosylamino)methylideneamino]imidazole-4-carboxamide  (cytosol)
   Genes: WP_028874113.1

5. 1-(5-phosphoribosyl)-5-[(5-phosphoribosylamino)methylideneamino)imidazole-4-carboxamide isomerase, EC 5.3.1.16
   1-(5-Phosphoribosyl)-5-[(5-phosphoribosylamino)methylideneamino]imidazole-4-carboxamide <=> 5-[(5-phospho-1-deoxyribulos-1-ylamino)methylideneamino]-1-(5-phosphoribosyl)imidazole-4-carboxamide  (cytosol)
   Genes: WP_028874111.1

6. Imidazole-glycerol-3-phosphate synthase, EC 4.1.3.-
   L-Glutamine + 5-[(5-phospho-1-deoxyribulos-1-ylamino)methylideneamino]-1-(5-phosphoribosyl)imidazole-4-carboxamide => 5-Amino-1-(5-Phospho-D-ribosyl)imidazole-4-carboxamide + D-erythro-1-(Imidazol-4-yl)glycerol 3-phosphate + L-Glutamate + H+  (cytosol)
   Genes: WP_028874110.1 and WP_028874112.1

7. Imidazoleglycerol-phosphate dehydratase, EC 4.2.1.19
   D-erythro-1-(Imidazol-4-yl)glycerol 3-phosphate => H2O + 3-(Imidazol-4-yl)-2-oxopropyl phosphate  (cytosol)
   Genes: WP_028874109.1

8. Histidinol-phosphate transaminase, EC 2.6.1.9
   L-Glutamate + 3-(Imidazol-4-yl)-2-oxopropyl phosphate => 2-Oxoglutarate + L-Histidinol phosphate  (cytosol)
   Genes: WP_037989247.1

9. Histidinol-phosphatase, EC 3.1.3.15
   H2O + L-Histidinol phosphate => L-Histidinol + Phosphate  (cytosol)
   Genes: WP_028874543.1

10. Histidinol dehydrogenase, EC 1.1.1.23
   H2O + L-Histidinol + 2 NAD+ => 3 H+ + L-Histidine + 2 NADH  (cytosol)
   Genes: WP_037989245.1

Genes: WP_028874104.1, WP_037989245.1, WP_028874543.1, WP_037989247.1, WP_028874110.1, WP_028874112.1, WP_028874109.1, WP_028874113.1, WP_028874114.1, WP_028874111.1, WP_028874346.1, WP_037990297.1